Arginine and proline metabolism in Photobacterium phosphoreum
Subsystem of Photobacterium_phosphoreum_S20_bc16__testmultiplegenomes.RAST.fbamodel (TheMEMOLab/SalmonMicrobialGenomeAtlas_SMGA), a genome-scale metabolic model of Photobacterium phosphoreum. It holds 24 reactions and 30 genes.
The model file names no subsystems; reactions are grouped by the subsystem or pathway that their identifiers have in BiGG, VMH, KEGG or MetaCyc, so a group may be only a fragment of its pathway.

reaction | equation | compartment | EC | gene rule | PMID
rxn00395_c0: L-Arginine iminohydrolase | H2O + L-Arginine => NH3 + Citrulline | cytosol_0 | 3.5.3.6 | Photobacterium_phosphoreum_S20_bc16__testmultiplegenomes.RAST.CDS.1419 | -
rxn15972_c0: N-acetyl-L-citrulline amidohydrolase | H2O + N-Acetyl-L-citrulline <=> Acetate + Citrulline | cytosol_0 | 3.5.1.16 | Photobacterium_phosphoreum_S20_bc16__testmultiplegenomes.RAST.CDS.2671 | -
rxn00469_c0: N2-Acetyl-L-ornithine amidohydrolase | H2O + N-Acetylornithine <=> Acetate + Ornithine | cytosol_0 | 3.5.1.14, 3.5.1.16 | Photobacterium_phosphoreum_S20_bc16__testmultiplegenomes.RAST.CDS.2671 | -
rxn01019_c0: Carbamoyl-phosphate:L-ornithine carbamoyltransferase | Ornithine + Carbamoylphosphate => Phosphate + H+ + Citrulline | cytosol_0 | 2.1.3.3 | Photobacterium_phosphoreum_S20_bc16__testmultiplegenomes.RAST.CDS.1421 | -
rxn09188_c0: Proline dehydrogenase | FAD + L-Proline <=> FADH2 + 1-Pyrroline-5-carboxylate | cytosol_0 | 1.5.99.8 | Photobacterium_phosphoreum_S20_bc16__testmultiplegenomes.RAST.CDS.3834 | -
rxn00931_c0: L-Proline:NADP+ 5-oxidoreductase | NADP + L-Proline <=> NADPH + 2 H+ + 1-Pyrroline-5-carboxylate | cytosol_0 | 1.5.1.2 | Photobacterium_phosphoreum_S20_bc16__testmultiplegenomes.RAST.CDS.2208 | -
rxn00929_c0: L-Proline:NAD+ 5-oxidoreductase | NAD + L-Proline <=> NADH + 2 H+ + 1-Pyrroline-5-carboxylate | cytosol_0 | 1.5.1.2 | Photobacterium_phosphoreum_S20_bc16__testmultiplegenomes.RAST.CDS.2208 | -
rxn00405_c0: L arginine carboxy lyase agmatine forming | L-Arginine + H+ => CO2 + Agmatine | cytosol_0 | 4.1.1.19 | Photobacterium_phosphoreum_S20_bc16__testmultiplegenomes.RAST.CDS.3946 or (Photobacterium_phosphoreum_S20_bc16__testmultiplegenomes.RAST.CDS.1863 or Photobacterium_phosphoreum_S20_bc16__testmultiplegenomes.RAST.CDS.1860 or Photobacterium_phosphoreum_S20_bc16__testmultiplegenomes.RAST.CDS.1857 or Photobacterium_phosphoreum_S20_bc16__testmultiplegenomes.RAST.CDS.756) or Photobacterium_phosphoreum_S20_bc16__testmultiplegenomes.RAST.CDS.3933 | -
rxn00858_c0: Agmatine amidinohydrolase | H2O + Agmatine => Urea + Putrescine | cytosol_0 | 3.5.3.11 | Photobacterium_phosphoreum_S20_bc16__testmultiplegenomes.RAST.CDS.3945 | -
rxn00601_c0: succinyl-CoA:L-arginine N2-succinyltransferase | L-Arginine + Succinyl-CoA => CoA + H+ + N2-Succinyl-L-arginine | cytosol_0 | 2.3.1.109 | Photobacterium_phosphoreum_S20_bc16__testmultiplegenomes.RAST.CDS.2016 | -
rxn02927_c0: N2-succinyl-L-arginine iminohydrolase (decarboxylating) | 2 H2O + 2 H+ + N2-Succinyl-L-arginine => CO2 + 2 NH3 + N2-Succinyl-L-ornithine | cytosol_0 | 2.6.1.69, 3.5.3.23 | Photobacterium_phosphoreum_S20_bc16__testmultiplegenomes.RAST.CDS.3563 | -
rxn02944_c0: N2-succinyl-L-ornithine:2-oxoglutarate 5-aminotransferase | 2-Oxoglutarate + N2-Succinyl-L-ornithine <=> L-Glutamate + N-Succinyl-L-glutamate 5-semialdehyde | cytosol_0 | 2.6.1.13, 2.6.1.81 | Photobacterium_phosphoreum_S20_bc16__testmultiplegenomes.RAST.CDS.2015 or Photobacterium_phosphoreum_S20_bc16__testmultiplegenomes.RAST.CDS.2014 | -
rxn00179_c0: ATP:L-glutamate 5-phosphotransferase | ATP + L-Glutamate => ADP + L-Glutamyl 5-phosphate | cytosol_0 | 2.7.2.11 | Photobacterium_phosphoreum_S20_bc16__testmultiplegenomes.RAST.CDS.1102 | -
rxn02373_c0: L glutamate 5 semialdehyde NADP plus 5 oxidoreductase phosphorylating | NADPH + H+ + L-Glutamyl 5-phosphate => NADP + Phosphate + L-Glutamate5-semialdehyde | cytosol_0 | 1.2.1.41 | Photobacterium_phosphoreum_S20_bc16__testmultiplegenomes.RAST.CDS.1101 | -
rxn02374_c0: L-glutamate 5-semialdehyde dehydratase (spontaneous) | L-Glutamate5-semialdehyde => H2O + H+ + 1-Pyrroline-5-carboxylate | cytosol_0 | - | unknown gene | -
rxn00183_c0: L-Glutamate 5-semialdehyde:NAD+ oxidoreductase | H2O + NAD + L-Glutamate5-semialdehyde => NADH + L-Glutamate + 2 H+ | cytosol_0 | 1.2.1.88, 1.5.1.12 | Photobacterium_phosphoreum_S20_bc16__testmultiplegenomes.RAST.CDS.3834 | -
rxn00192_c0: Acetyl-CoA:L-glutamate N-acetyltransferase | Acetyl-CoA + L-Glutamate => CoA + H+ + N-Acetyl-L-glutamate | cytosol_0 | 2.3.1.1 | (Photobacterium_phosphoreum_S20_bc16__testmultiplegenomes.RAST.CDS.2337 or Photobacterium_phosphoreum_S20_bc16__testmultiplegenomes.RAST.CDS.286 or Photobacterium_phosphoreum_S20_bc16__testmultiplegenomes.RAST.CDS.1996 or Photobacterium_phosphoreum_S20_bc16__testmultiplegenomes.RAST.CDS.475) or Photobacterium_phosphoreum_S20_bc16__testmultiplegenomes.RAST.CDS.284 | -
rxn01917_c0: ATP:N-acetyl-L-glutamate 5-phosphotransferase | ATP + N-Acetyl-L-glutamate <=> ADP + n-acetylglutamyl-phosphate | cytosol_0 | 2.7.2.8 | Photobacterium_phosphoreum_S20_bc16__testmultiplegenomes.RAST.CDS.1994 | -
rxn02465_c0: N acetyl L glutamate 5 semialdehyde NADP plus 5 oxidoreductase phosphrylating | NADPH + H+ + n-acetylglutamyl-phosphate => NADP + Phosphate + 2-Acetamido-5-oxopentanoate | cytosol_0 | 1.2.1.38 | Photobacterium_phosphoreum_S20_bc16__testmultiplegenomes.RAST.CDS.1993 | -
rxn00291_c0: N-succinyl-L-glutamate amidohydrolase | H2O + N-Succinyl-L-glutamate <=> L-Glutamate + Succinate | cytosol_0 | 3.5.1.96 | Photobacterium_phosphoreum_S20_bc16__testmultiplegenomes.RAST.CDS.560 | -
rxn03422_c0: N-succinyl-L-glutamate 5-semialdehyde:NAD+ oxidoreductase | H2O + NAD + N-Succinyl-L-glutamate 5-semialdehyde => NADH + 2 H+ + N-Succinyl-L-glutamate | cytosol_0 | 1.2.1.-, 1.2.1.71 | Photobacterium_phosphoreum_S20_bc16__testmultiplegenomes.RAST.CDS.2017 | -
rxn01459_c0: 4-Aminobutyraldehyde:NAD+ oxidoreductase | H2O + NADP + 4-Aminobutanal => NADPH + 2 H+ + GABA | cytosol_0 | 1.2.1.3 | Photobacterium_phosphoreum_S20_bc16__testmultiplegenomes.RAST.CDS.3291 | -
rxn01851_c0: 4-aminobutanal:NAD+ 1-oxidoreductase | H2O + NAD + 4-Aminobutanal => NADH + 2 H+ + GABA | cytosol_0 | 1.2.1.-, 1.2.1.19, 1.2.1.3 | Photobacterium_phosphoreum_S20_bc16__testmultiplegenomes.RAST.CDS.3291 | -
rxn00002_c0: Urea-1-carboxylate amidohydrolase | H2O + 3 H+ + Allophanate => 2 CO2 + 2 NH3 | cytosol_0 | 3.5.1.54 | Photobacterium_phosphoreum_S20_bc16__testmultiplegenomes.RAST.CDS.2846 and Photobacterium_phosphoreum_S20_bc16__testmultiplegenomes.RAST.CDS.2845 | -

Genes: Photobacterium_phosphoreum_S20_bc16__testmultiplegenomes.RAST.CDS.2015, Photobacterium_phosphoreum_S20_bc16__testmultiplegenomes.RAST.CDS.2014, Photobacterium_phosphoreum_S20_bc16__testmultiplegenomes.RAST.CDS.1102, Photobacterium_phosphoreum_S20_bc16__testmultiplegenomes.RAST.CDS.2337, Photobacterium_phosphoreum_S20_bc16__testmultiplegenomes.RAST.CDS.286, Photobacterium_phosphoreum_S20_bc16__testmultiplegenomes.RAST.CDS.1996, Photobacterium_phosphoreum_S20_bc16__testmultiplegenomes.RAST.CDS.475, Photobacterium_phosphoreum_S20_bc16__testmultiplegenomes.RAST.CDS.284, Photobacterium_phosphoreum_S20_bc16__testmultiplegenomes.RAST.CDS.1419, Photobacterium_phosphoreum_S20_bc16__testmultiplegenomes.RAST.CDS.3834, Photobacterium_phosphoreum_S20_bc16__testmultiplegenomes.RAST.CDS.3946, Photobacterium_phosphoreum_S20_bc16__testmultiplegenomes.RAST.CDS.1863, Photobacterium_phosphoreum_S20_bc16__testmultiplegenomes.RAST.CDS.1860, Photobacterium_phosphoreum_S20_bc16__testmultiplegenomes.RAST.CDS.1857, Photobacterium_phosphoreum_S20_bc16__testmultiplegenomes.RAST.CDS.756, Photobacterium_phosphoreum_S20_bc16__testmultiplegenomes.RAST.CDS.3933, Photobacterium_phosphoreum_S20_bc16__testmultiplegenomes.RAST.CDS.2016, Photobacterium_phosphoreum_S20_bc16__testmultiplegenomes.RAST.CDS.1994, Photobacterium_phosphoreum_S20_bc16__testmultiplegenomes.RAST.CDS.2208, Photobacterium_phosphoreum_S20_bc16__testmultiplegenomes.RAST.CDS.2017, Photobacterium_phosphoreum_S20_bc16__testmultiplegenomes.RAST.CDS.2671, Photobacterium_phosphoreum_S20_bc16__testmultiplegenomes.RAST.CDS.3945, Photobacterium_phosphoreum_S20_bc16__testmultiplegenomes.RAST.CDS.560, Photobacterium_phosphoreum_S20_bc16__testmultiplegenomes.RAST.CDS.3291, Photobacterium_phosphoreum_S20_bc16__testmultiplegenomes.RAST.CDS.3563, Photobacterium_phosphoreum_S20_bc16__testmultiplegenomes.RAST.CDS.1101, Photobacterium_phosphoreum_S20_bc16__testmultiplegenomes.RAST.CDS.1993, Photobacterium_phosphoreum_S20_bc16__testmultiplegenomes.RAST.CDS.2846, Photobacterium_phosphoreum_S20_bc16__testmultiplegenomes.RAST.CDS.2845, Photobacterium_phosphoreum_S20_bc16__testmultiplegenomes.RAST.CDS.1421